AGORA2 Campylobacter coli 14983A: Phenylalanine metabolism
Organism: Campylobacter coli 14983A
11 reactions and 9 genes.

1. 3-deoxy-D-arabino-heptulosonate 7-phosphate synthetase (DDPA), EC 4.1.2.15
   D-Erythrose 4-phosphate + H2O + Phosphoenolpyruvate -> 2-Dehydro-3-deoxy-D-arabino-heptonate 7-phosphate + phosphate  (cytosol)
   Genes: unknown gene and CC14983A_RS05875 and unknown gene
   MetaNetX MNXR1486

2. 3-dehydroquinate synthase (DHQS), EC 4.2.3.4
   2-Dehydro-3-deoxy-D-arabino-heptonate 7-phosphate -> 3-Dehydroquinate + phosphate  (cytosol)
   Genes: CC14983A_RS03905
   MetaNetX MNXR1594

3. 3-dehydroquinate dehydratase, irreversible (DHQTi), EC 4.2.1.10
   3-Dehydroquinate -> 3-Dehydroshikimate + H2O  (cytosol)
   Genes: CC14983A_RS00340
   MetaNetX MNXR55233

4. shikimate dehydrogenase (SHK3Dr), EC 1.1.1.25
   3-Dehydroshikimate + H+ + NADPH <-> NADP+ + Shikimate  (cytosol)
   Genes: CC14983A_RS07540
   MetaNetX MNXR55917

5. shikimate kinase (SHKK), EC 2.7.1.71
   ATP + Shikimate -> ADP + H+ + Shikimate 5-phosphate  (cytosol)
   Genes: CC14983A_RS07630
   MetaNetX MNXR4842

6. 3-phosphoshikimate 1-carboxyvinyltransferase (PSCVT), EC 2.5.1.19
   Phosphoenolpyruvate + Shikimate 5-phosphate <-> 5-O-(1-Carboxyvinyl)-3-phosphoshikimate + phosphate  (cytosol)
   Genes: CC14983A_RS04845
   MetaNetX MNXR4464

7. chorismate synthase (CHORS), EC 4.2.3.5
   5-O-(1-Carboxyvinyl)-3-phosphoshikimate -> chorismate + phosphate  (cytosol)
   Genes: CC14983A_RS00625
   MetaNetX MNXR1160

8. chorismate mutase (CHORM), EC 5.4.99.5
   chorismate -> Prephenate  (cytosol)
   MetaNetX MNXR1159

9. L-arogenate:2-oxoglutarate aminotransferase (LARGNAT), EC 2.6.1.57
   L-Arogenate + Oxaloacetate <-> L-aspartate + Prephenate  (cytosol)
   Genes: CC14983A_RS07985
   MetaNetX MNXR8691

10. prephenate dehydratase (PPNDH), EC 4.2.1.51
   H+ + Prephenate -> CO2 + H2O + keto-phenylpyruvate  (cytosol)
   Genes: CC14983A_RS07990
   MetaNetX MNXR4404

11. Phenylalanine Transaminase (PHETA1), EC 2.6.1.1, 2.6.1.42, 2.6.1.5, 2.6.1.57, 2.6.1.58, 2.6.1.9
   2-Oxoglutarate + L-phenylalanine <-> L-glutamate + keto-phenylpyruvate  (cytosol)
   Genes: CC14983A_RS07985 and CC14983A_RS07985
   Rhea 25155; KEGG R00694; MetaNetX MNXR102631